Fatty acid biosynthesis in Chrysochromulina tobinii

Class: Lipid metabolism. Proteins placed by automatic annotation (unreviewed entries).

Other members. Genes: Ctob_011446 (A0A0M0JZT2)
